Tetrahydrobiopterin metabolism in Acidobacterium capsulatum ATCC 51196
Subsystem of AGORA2 Acidobacterium capsulatum ATCC 51196, a genome-scale metabolic model of Acidobacterium capsulatum ATCC 51196, version 2.01. It holds 3 reactions and 4 genes.

1. GTP Cyclohydrolase I, EC 3.5.4.16
   GTP + H2O -> 7,8-dihydroneopterin 3-triphosphate(4-) + Formate + H+  (cytosol)
   Genes: ACP_RS04285
   Rhea 17476; KEGG R00424; MetaNetX MNXR100453

2. 6-Pyruvoyltetrahydropterin Synthase, EC 4.2.3.12
   7,8-dihydroneopterin 3-triphosphate(4-) -> 6-pyruvoyl-5,6,7,8-tetrahydropterin + triphosphate(5-)  (cytosol)
   Genes: ACP_RS04290 or ACP_RS04295
   Rhea 22051; KEGG R04286; MetaNetX MNXR103331

3. Tetrahydrobiopterin-4A-Carbinolamine Dehydratase
   4a-hydroxytetrahydrobiopterin -> 6,7-dihydrobiopterin + H2O  (cytosol)
   Genes: ACP_RS05025
   MetaNetX MNXR104802

Genes: ACP_RS04285, ACP_RS04290, ACP_RS04295, ACP_RS05025